S-adenosyl-L-methionine biosynthesis in Diplocarpon coronariae

Class: Amino-acid biosynthesis. Proteins placed by automatic annotation (unreviewed entries).

Sub-pathway: S-adenosyl-L-methionine from L-methionine
Step 1 of 1: methionine adenosyltransferase (EC 2.5.1.6). Genes: B2J93_4505 (A0A218Z785)
  L-methionine + ATP + H2O = S-adenosyl-L-methionine + phosphate + diphosphate [RHEA:21080]

Not placed at a step:
Other members. Genes: B2J93_1871 (A0A218ZED7)
